Organism: Raphanus raphanistrum
Source: PlantRegMap
Method: promoter scan with the factor's binding motif, no further support

Genes with the motif in their promoter (141):
RrC5009_p2 RrC22453_p1 RrC9_p3 RrC2363_p1 RrC15_p13 RrC1879_p2 RrC669_p7 RrC3583_p5 RrC3608_p4 RrC5945_p2 RrC6028_p1 RrC4929_p1 RrC7485_p1 RrC3927_p2 RrC2127_p2 RrC35023_p1 RrC206_p11 RrC12096_p1 RrC1881_p5 RrC2823_p1 RrC19395_p2 RrC2387_p2 RrC305_p6 RrC993_p3 RrC11908_p2
RrC173_p12 RrC1538_p2 RrC1881_p4 RrC4850_p5 RrC1352_p4 RrC1283_p5 RrC2262_p2 RrC686_p7 RrC265_p3 RrC3948_p1 RrC3827_p3 RrC554_p1 RrC1937_p2 RrC2590_p2 RrC6150_p1 RrC3836_p1 RrC309_p9 RrC2196_p2 RrC632_p7 RrC5805_p1 RrC2149_p3 RrC2353_p2 RrC6207_p1 RrC7859_p1 RrC413_p3
RrC301_p3 RrC17114_p1 RrC8928_p3 RrC435_p10 RrC1474_p2 RrC8915_p1 RrC824_p1 RrC6439_p2 RrC3291_p2 RrC2477_p4 RrC6607_p1 RrC1325_p6 RrC265_p4 RrC10497_p1 RrC43245_p1 RrC2759_p1 RrC2884_p2 RrC21894_p1 RrC2444_p1 RrC2856_p1 RrC1601_p1 RrC457_p5 RrC977_p1 RrC305_p5 RrC877_p4
RrC359_p6 RrC1548_p3 RrC25544_p2 RrC7173_p3 RrC6826_p2 RrC4780_p5 RrC3850_p1 RrC19928_p1 RrC651_p2 RrC1056_p1 RrC4399_p1 RrC469_p5 RrC27_p5 RrC6439_p3 RrC14827_p2 RrC7460_p2 RrC470_p3 RrC3642_p1 RrC18319_p1 RrC19395_p1 RrC12416_p1 RrC31474_p1 RrC149_p1 RrC457_p6 RrC4095_p2
RrC3972_p1 RrC7567_p2 RrC344_p10 RrC450_p4 RrC1578_p2 RrC719_p3 RrC31152_p1 RrC2962_p2 RrC13886_p2 RrC2181_p6 RrC834_p3 RrC5422_p2 RrC1504_p1 RrC686_p6 RrC444_p1 RrC1036_p2 RrC36137_p1 RrC6694_p2 RrC10658_p3 RrC15230_p1 RrC10043_p2 RrC34307_p1 RrC26911_p1 RrC3454_p1 RrC9781_p2
RrC7204_p2 RrC4085_p2 RrC13329_p1 RrC16193_p2 RrC3685_p1 RrC3561_p5 RrC1771_p5 RrC894_p4 RrC6394_p2 RrC5241_p1 RrC3899_p3 RrC297_p3 RrC613_p2 RrC36061_p1 RrC9914_p1 RrC39503_p1

Regulon: RrC4697_p2 targets
